A KEGG organism pathway
Organism: Thermobacillus composti (Prokaryotes > Bacteria > Bacilli > Thermobacillus)
The steps and any description are KEGG's general ones. This genome's genes are matched to them by orthology.

## Reaction sequence 1
1. Phosphoenolpyruvate + CO2 => Oxaloacetate. Orthophosphate + Oxaloacetate <=> H2O + Phosphoenolpyruvate + CO2 (R00345, EC 4.1.1.31). Catalysed by phosphoenolpyruvate carboxylase: Theco_0339.
2. Oxaloacetate => (S)-Malate. (S)-Malate + NAD+ <=> Oxaloacetate + NADH + H+ (R00342, EC 1.1.1.37). Catalysed by malate dehydrogenase: Theco_2612.

## Reaction sequence 2 (genes listed for only part of it)
1. CO2 + D-Ribulose 1,5-bisphosphate => 3-Phospho-D-glycerate. Reaction R00024. No gene is listed for this step.
2. 3-Phospho-D-glycerate => 3-Phospho-D-glyceroyl phosphate. ATP + 3-Phospho-D-glycerate <=> ADP + 3-Phospho-D-glyceroyl phosphate (R01512, EC 2.7.2.3). Catalysed by phosphoglycerate kinase: Theco_3486.
3. 3-Phospho-D-glyceroyl phosphate => D-Glyceraldehyde 3-phosphate. D-Glyceraldehyde 3-phosphate + Orthophosphate + NAD+ <=> 3-Phospho-D-glyceroyl phosphate + NADH + H+ (R01061, EC 1.2.1.12). Catalysed by glyceraldehyde 3-phosphate dehydrogenase (phosphorylating): Theco_3487.
4. D-Glyceraldehyde 3-phosphate <=> Glycerone phosphate (R01015, EC 5.3.1.1). Catalysed by triosephosphate isomerase (TIM): Theco_3485.
5. D-Glyceraldehyde 3-phosphate + Glycerone phosphate => D-Fructose 1,6-bisphosphate. D-Fructose 1,6-bisphosphate <=> Glycerone phosphate + D-Glyceraldehyde 3-phosphate (R01068, EC 4.1.2.13). Catalysed by fructose-bisphosphate aldolase, class II: Theco_1180, Theco_1182, Theco_3540.
6. D-Fructose 1,6-bisphosphate => D-Fructose 6-phosphate. D-Fructose 1,6-bisphosphate + H2O <=> D-Fructose 6-phosphate + Orthophosphate (R00762, EC 3.1.3.11). Catalysed by fructose-1,6-bisphosphatase II: Theco_0585.
7. D-Fructose 6-phosphate + D-Glyceraldehyde 3-phosphate <=> D-Erythrose 4-phosphate + D-Xylulose 5-phosphate (R01067, EC 2.2.1.1). Catalysed by transketolase: Theco_0387, Theco_0613, Theco_1278, Theco_1279.
8. D-Erythrose 4-phosphate + Glycerone phosphate => Sedoheptulose 1,7-bisphosphate. Sedoheptulose 1,7-bisphosphate <=> Glycerone phosphate + D-Erythrose 4-phosphate (R01829, EC 4.1.2.13). Catalysed by fructose-bisphosphate aldolase, class II: Theco_1180, Theco_1182, Theco_3540.
9. From the product of step 7: D-Erythrose 4-phosphate + D-Fructose 6-phosphate => Sedoheptulose 7-phosphate + D-Glyceraldehyde 3-phosphate. Sedoheptulose 7-phosphate + D-Glyceraldehyde 3-phosphate <=> D-Erythrose 4-phosphate + D-Fructose 6-phosphate (R08575, EC 2.2.1.2). Catalysed by transaldolase: Theco_0386.
10. From the product of step 8: Sedoheptulose 1,7-bisphosphate => Sedoheptulose 7-phosphate. Reaction R01845. No gene is listed for this step.
11. Sedoheptulose 7-phosphate + D-Glyceraldehyde 3-phosphate <=> D-Ribose 5-phosphate + D-Xylulose 5-phosphate (R01641, EC 2.2.1.1). Catalysed by transketolase: Theco_0387, Theco_0613, Theco_1278, Theco_1279.
12. D-Ribose 5-phosphate <=> D-Ribulose 5-phosphate (R01056, EC 5.3.1.6). Catalysed by ribose 5-phosphate isomerase B: Theco_3882.
13. From the product of step 11: D-Xylulose 5-phosphate => D-Ribulose 5-phosphate. D-Ribulose 5-phosphate <=> D-Xylulose 5-phosphate (R01529, EC 5.1.3.1). Catalysed by ribulose-phosphate 3-epimerase: Theco_2178.
14. D-Ribulose 5-phosphate => D-Ribulose 1,5-bisphosphate. Reaction R01523. No gene is listed for this step.

The pathway described above: Carbon fixation in photosynthetic organisms - Thermobacillus composti
KEGG pathway tco00710
Class: Metabolism > Energy metabolism

## Modules complete in this genome
  CAM (Crassulacean acid metabolism), dark (M00168)
